Pathway: Ribosome biogenesis in eukaryotes - Candidatus Protofrankia datiscae
KEGG pathway fsy03008
Organism: Candidatus Protofrankia datiscae (Prokaryotes > Bacteria > Actinomycetota > Protofrankia)
Genes are placed on KEGG's reference pathway by orthology. The organism may not use every step.
Class: Genetic Information Processing > Translation

Ribosomes are the cellular factories responsible for making proteins. In eukaryotes, ribosome biogenesis involves the production and correct assembly of four rRNAs and about 80 ribosomal proteins. It requires hundreds of factors not present in the mature particle. In the absence of these proteins, ribosome biogenesis is stalled and cell growth is terminated even under optimal growth conditions. The primary pre-rRNA transcript is assembled into the 90S pre-ribosome, which contains both 40S and 60S assembly factors. Within this complex, the pre-rRNA is cleaved. pre-60S ribosomes are subjected to several sequential processing steps in the nucleoplasm involving numerous assembly intermediates before it is exported to the cytoplasm and matured into the 60S ribosomal subunit. The pre-40S ribosome is matured to the small ribosomal subunit in the cytoplasm by cleavage.

## Genes
- FsymDg_3685: Ribonuclease 3 [K03685; EC 3.1.26.3]
- FsymDg_1448: Oligoribonuclease [K13288; EC 3.1.-.-]
